1,4-dihydroxy-2-naphthoate biosynthesis in Brevibacterium mcbrellneri ATCC 49030

Class: Quinol/quinone metabolism. Proteins placed by automatic annotation (unreviewed entries).

Sub-pathway: 1,4-dihydroxy-2-naphthoate from chorismate
Step 2 of 7: 2-succinyl-5-enolpyruvyl-6-hydroxy-3-cyclohexene-1-carboxylic-acid synthase (EC 2.2.1.9). Genes: menD (HMPREF0183_2055, D4YQ45)
  isochorismate + 2-oxoglutarate + H(+) = 5-enolpyruvoyl-6-hydroxy-2-succinyl-cyclohex-3-ene-1-carboxylate + CO2 [RHEA:25593]
Step 4 of 7: o-succinylbenzoate synthase (EC 4.2.1.113). Genes: menC (HMPREF0183_0969, D4YM09)
  (1R,6R)-6-hydroxy-2-succinyl-cyclohexa-2,4-diene-1-carboxylate = 2-succinylbenzoate + H2O [RHEA:10196]
Step 6 of 7: 1,4-dihydroxy-2-naphthoyl-CoA synthase (EC 4.1.3.36). Genes: menB (HMPREF0183_0970, D4YM10)
  2-succinylbenzoyl-CoA + H(+) = 1,4-dihydroxy-2-naphthoyl-CoA + H2O [RHEA:26562]

Not placed at a step:
Other members. Genes: menC (HMPREF0183_2375, D4YR15)
